Organism: Arenimonas fontis. Proteins placed by automatic annotation (unreviewed entries).

Sub-pathway: pyridoxal 5'-phosphate from pyridoxine 5'-phosphate
Step 1 of 1: pyridoxal 5'-phosphate synthase (EC 1.4.3.5). Genes: pdxH (F0415_04425, A0A5B2ZDL5)
  pyridoxine 5'-phosphate + O2 = pyridoxal 5'-phosphate + H2O2 [RHEA:15149]
  pyridoxamine 5'-phosphate + O2 + H2O = pyridoxal 5'-phosphate + H2O2 + NH4(+) [RHEA:15817]

Pathway: pyridoxal 5'-phosphate salvage (cofactor metabolism) in Arenimonas fontis.
